L-arginine degradation I (arginase pathway)

Organism: Zea mays HP301
Source: MaizeGDB_E2P2_HP301 E2P2 pathway table (computationally predicted pathway/genome database)

Steps:
1. H2O + L-arginine => urea + L-ornithine (EC 3.5.3.1; ARGINASE-RXN)
   enzyme: arginase, encoded by Zm00027ab425410
2. L-ornithine + 2-oxoglutarate => L-glutamate + L-glutamate 5-semialdehyde (EC 2.6.1.13; ORNITHINE-GLU-AMINOTRANSFERASE-RXN)
   enzyme: ornithine aminotransferase, encoded by Zm00027ab050790
3. L-glutamate 5-semialdehyde + H2O + NAD+ => L-glutamate + NADH + 2 H+ (EC 1.2.1.88; RXN-14116)
   enzyme: L-glutamate gamma-semialdehyde dehydrogenase, encoded by Zm00027ab186630, Zm00027ab294690, Zm00027ab299360, Zm00027ab352190, Zm00027ab372470

Genes (7): Zm00027ab425410, Zm00027ab050790, Zm00027ab186630, Zm00027ab294690, Zm00027ab299360, Zm00027ab352190, Zm00027ab372470

Identifier: ARGASEDEG-PWY
Synonyms: L-arginase degradative pathway; L-glutamate biosynthesis
Pathway class: L-arginine Degradation; L-glutamate Biosynthesis
Evidence in the reference record: computational

Summary (from the reference record of this pathway):
General Background Arginase-mediated L-arginine degradation is widely distributed in the biosphere, and is found in all primary kingdoms [PMID 8759304]. The first step in this process, catalyzed by the enzyme arginase, is the hydrolysis of L-arginine to form L-ornithine and urea. There are many variations of the arginase pathway, since the fate of the products of the arginase reaction may be different in different organisms. Variants of arginase-based L-arginine-degradation pathways include arginine degradation I (arginase pathway), arginine degradation VI (arginase 2 pathway), and arginine degradation VII (arginase 3 pathway). About This Pathway This variant is the "classical" arginase pathway, having the widest distribution. The pathway is found in mammals as well as many bacteria. In this pathway L-arginine is converted into L-glutamate in a series of three steps; following the initial step, catalyzed by arginase, L-ornithine is converted to L-glutamate γ-semialdehyde by ornithine aminotransferase (OAT). L-glutamate γ-semialdehyde undergoes a spontaneous conversion to (S)-1-pyrroline-5-carboxylate, which is then converted in the third step, catalyzed by Δ-1-pyrroline-5-carboxylate dehydrogenase, to L-glutamate. In a subsequent step glutamate dehydrogenase (GDH) removes the amino group from L-glutamate, generating 2-oxoglutarate, which is fed to the TCA cycle (see glutamate degradation I). Such conversion into L-glutamate is a common route for the degradation of amino acids, including L-glutamine, L-histidine, and L-proline (see the pathways glutamine degradation I, histidine degradation I and proline degradation). In mammals, the enzymes catalyzing the reactions of this pathway are present in the mitochondrial matrix. There are two isoforms of mammalian arginases - a mitochondrial form, including the humane arginase type 2, and a cytosolic form, which includes the human arginase type 1. The cytosolic arginases, however, are believed to be involved mostly in the urea cycle (see urea cycle) [PMID 6408859], although this notion has been questioned [PMID 15050972]. Human arginases were found in many tissues, including kidney and prostate, brain, skeletal muscle, placenta, lung, mammary gland, macrophage, uterus, testis, and gut [PMID 9256072, 15050972]. In prokaryotes, this pathway is used for the catabolism of L-arginine as either a carbon or a nitrogen source. Arginases have been detected in and characterized from several species, including bacilii [PMID 2029528, 7540694], agrobacteria [PMID 3758074, 3957872], cyanobacteria [PMID 100070, 10648527], Proteus spp. [PMID 4579440], Thermus aquaticus [PMID 64178], and mycobacteria [PMID 13192096]. However, in most of these cases the fate of L-ornithine is not known [PMID 3534538]. In some cases L-arginine can can be utilized by the organism as both carbon and nitrogen source, while in others it is used only as a nitrogen source. In addition, some organisms possess the enzyme urease, which converts the urea formed by arginase into carbon monoxide and ammonia, a favorite nitrogen source. In some strains, such as Bacillus licheniformis, the pathway is subject to strong catabolite repression during growth on glucose [PMID 5674049]. In some strains, the pathway is also subject to nitrogen catabolite repression. Such regulation is species specific and is not universal [PMID 6124533]. Although this pathway was not originally believed to act in plants, later studies provided evidence for its existence [PMID 18419821, 18621980]. For example, in Pinus sylvestris (Scots pine), this pathway appears to be required to provide the glutamate that is needed for glutamine biosynthesis during the early stages of seed germination [PMID 18621980]. However, further work will be required to determine if this is the only pathway that operates in plants, or whether additional pathways such as arginine degradation VI (arginase 2 pathway) can also contribute to arginine degradation [PMID 18419821, 9576796].
